Organism: Mus musculus
Source: Rat Genome Database disease ontology annotations
Evidence codes: ISO sequence orthology

Genes annotated directly (1):
- Popdc3 (popeye domain containing 3): ISO from OMIM

Disease: autosomal recessive limb-girdle muscular dystrophy type 26
An autosomal recessive limb-girdle muscular dystrophy characterized by adult-onset weakness that primarily affects the proximal muscles of the lower limbs that has material basis in homozygous mutation in the POPDC3 gene on chromosome 6q21.
Identifier: DOID:0061131
Synonyms: autosomal recessive limb-girdle muscular dystrophy-26; LGMDR26
Parent terms: is a autosomal recessive limb-girdle muscular dystrophy
